One subsystem of ccrgem Chondrus 1.3, a genome-scale metabolic model of Chondrus crispus: 3 reactions and 9 genes.

- α-D-glucopyranose 1-phosphate ⇌ D-glucopyranose 6-phosphate in the cytosol. phosphoglucomutase, encoded by (CHC_T00005896001_1) or (CHC_T00008779001_1) or (CHC_T00008779001) or (CHC_T00003000001_1).
- D-glucopyranose 6-phosphate ⇌ β-D-fructofuranose 6-phosphate in the cytosol. glucose-6-phosphate isomerase, encoded by (CHC_T00008268001_1) or (CHC_T00009370001_1) or (CHC_T00009370001).
- ATP + β-D-fructofuranose → β-D-fructofuranose 6-phosphate + ADP + H+ in the cytosol. ATP:D-fructose 6-phosphotransferase, encoded by (CHC_T00007969001_1) or (CHC_T00008037001_1).

Subsystem: sucrose degradation IV (sucrose phosphorylase)